Phosphatidylinositol phosphate biosynthesis in Neotoma lepida

Class: Phospholipid metabolism. Proteins placed by automatic annotation (unreviewed entries).

Member: phosphatidylinositol-4,5-bisphosphate 3-kinase (EC 2.7.1.153). Genes: A6R68_05722 (A0A1A6GHI4), A6R68_13996 (A0A1A6HB04), A6R68_19339 (A0A1A6HJ32)
  a 1,2-diacyl-sn-glycero-3-phospho-(1D-myo-inositol-4,5-bisphosphate) + ATP = a 1,2-diacyl-sn-glycero-3-phospho-(1D-myo-inositol-3,4,5-trisphosphate) + ADP + H(+) [RHEA:21292]
Member: phosphatidylinositol-4,5-bisphosphate 3-kinase (EC 2.7.1.153); non-specific serine/threonine protein kinase (EC 2.7.11.1); phosphatidylinositol 3-kinase (EC 2.7.1.137). Genes: A6R68_21315 (A0A1A6HR53)
  a 1,2-diacyl-sn-glycero-3-phospho-(1D-myo-inositol-4,5-bisphosphate) + ATP = a 1,2-diacyl-sn-glycero-3-phospho-(1D-myo-inositol-3,4,5-trisphosphate) + ADP + H(+) [RHEA:21292]
  L-seryl-[protein] + ATP = O-phospho-L-seryl-[protein] + ADP + H(+) [RHEA:17989]
  a 1,2-diacyl-sn-glycero-3-phospho-(1D-myo-inositol) + ATP = a 1,2-diacyl-sn-glycero-3-phospho-(1D-myo-inositol-3-phosphate) + ADP + H(+) [RHEA:12709]
  1-octadecanoyl-2-(5Z,8Z,11Z,14Z)-eicosatetraenoyl-sn-glycero-3-phospho-1D-myo-inositol 4,5-bisphosphate + ATP = 1-octadecanoyl-2-(5Z,8Z,11Z,14Z-eicosatetraenoyl)-sn-glycero-3-phospho-(1D-myo-inositol 3,4,5-triphosphate) + ADP + H(+) [RHEA:43396]
  1,2-dioctanoyl-sn-glycero-3-phospho-(1D-myo-inositol-4,5-bisphosphate) + ATP = 1,2-dioctanoyl-sn-glycero-3-phospho-(1D-myo-inositol-3,4,5-trisphosphate) + ADP + H(+) [RHEA:55632]
